# Taurine and hypotaurine metabolism - Natrinema sp. J7-2
KEGG pathway nat00430
Organism: Natrinema sp. J7-2 (Prokaryotes > Archaea > Methanobacteriota > Natrinema)
Derived from the reference map by orthology, which does not show that the pathway is active here.
Only part of this genome's gene assignments is listed here.
Class: Metabolism > Metabolism of other amino acids

Reactions:
* Taurine => 5-L-Glutamyl-taurine. (5-L-Glutamyl)-peptide + Taurine <=> Peptide + 5-L-Glutamyl-taurine (R01687, EC 2.3.2.2). Catalysed by gamma-glutamyltranspeptidase / glutathione hydrolase: NJ7G_1456.
* L-Alanine <=> Pyruvate. L-Alanine + NAD+ + H2O <=> Pyruvate + Ammonia + NADH + H+ (R00396, EC 1.4.1.1). Catalysed by alanine dehydrogenase: NJ7G_0085.
